Organism: Leminorella richardii. Proteins placed by automatic annotation (unreviewed entries).

Sub-pathway: phosphatidate from CDP-diacylglycerol
Step 1 of 1: CDP-diacylglycerol diphosphatase (EC 3.6.1.26). Genes: cdh (NCTC12151_00514, A0A2X4U9T3)
  a CDP-1,2-diacyl-sn-glycerol + H2O = a 1,2-diacyl-sn-glycero-3-phosphate + CMP + 2 H(+) [RHEA:15221]

Pathway: CDP-diacylglycerol degradation (phospholipid metabolism) in Leminorella richardii.
